L-ascorbate biosynthesis in Microthlaspi erraticum

Class: Cofactor biosynthesis. Proteins placed by automatic annotation (unreviewed entries).

Member: L-gulonolactone oxidase (EC 1.1.3.8). Genes: MERR_LOCUS3285 (A0A6D2HI80), MERR_LOCUS23760 (A0A6D2J4X7), MERR_LOCUS27001 (A0A6D2JR64), MERR_LOCUS31573 (A0A6D2JX13), MERR_LOCUS31574 (A0A6D2K8Z7), MERR_LOCUS49769 (A0A6D2L734)
  L-gulono-1,4-lactone + O2 = L-ascorbate + H2O2 + H(+) [RHEA:32363]
Other members. Genes: MERR_LOCUS18447 (A0A6D2IS03)
